Organism: Rehaibacterium terrae. Proteins placed by automatic annotation (unreviewed entries).

Sub-pathway: glutaryl-CoA from L-lysine
Step 6 of 6: dihydrolipoyllysine-residue succinyltransferase (EC 2.3.1.61). Genes: HNQ58_000232 (A0A7W7XXN3)
  N(6)-[(R)-dihydrolipoyl]-L-lysyl-[protein] + succinyl-CoA = N(6)-[(R)-S(8)-succinyldihydrolipoyl]-L-lysyl-[protein] + CoA [RHEA:15213]

Pathway: L-lysine degradation via saccharopine pathway (amino-acid degradation) in Rehaibacterium terrae.
